Organism: Salvia bowleyana
Source: MapMan bin assignment (PLAZA 5.0)

Genes assigned to this bin (5):
SalBow5G1910, SalBow1G3812, SalBow3G1127, SalBow5G3379, SalBow1G8366

MapMan bin: Protein homeostasis > ubiquitin-proteasome system > N-degron pathways > Pro/N-degron pathway > GID ubiquitination complex > ubiquitin-conjugating component GID3
Identifier: 19.2.1.3.1.3
Parent bin: Protein homeostasis > ubiquitin-proteasome system > N-degron pathways > Pro/N-degron pathway > GID ubiquitination complex
